Organism: Glossina palpalis gambiensis. Proteins placed by automatic annotation (unreviewed entries).

Member: L-serine-phosphatidylethanolamine phosphatidyltransferase (EC 2.7.8.29). Genes: GPPI021733 (A0A1B0B7Z1)
  a 1,2-diacyl-sn-glycero-3-phosphoethanolamine + L-serine = a 1,2-diacyl-sn-glycero-3-phospho-L-serine + ethanolamine [RHEA:27606]

Pathway: phosphatidylserine biosynthesis (phospholipid metabolism) in Glossina palpalis gambiensis.
